Pathway: Butanoate metabolism - Kosmotoga olearia
KEGG pathway kol00650
Organism: Kosmotoga olearia (Prokaryotes > Bacteria > Thermotogota > Kosmotoga)
Genes are placed on KEGG's reference pathway by orthology. The organism may not use every step.
Class: Metabolism > Carbohydrate metabolism

Reactions:
  Acetyl-CoA <=> Acetoacetyl-CoA. 2 Acetyl-CoA <=> CoA + Acetoacetyl-CoA (R00238, EC 2.3.1.9). Catalysed by acetyl-CoA C-acetyltransferase: Kole_0598.
  Acetoacetyl-CoA <=> Acetoacetate. Acetoacetyl-CoA + Acetate <=> Acetoacetate + Acetyl-CoA (R01359, EC 2.8.3.8). Catalysed by acetate CoA/acetoacetate CoA-transferase alpha subunit: Kole_0597; acetate CoA/acetoacetate CoA-transferase beta subunit: Kole_0596.
  (R)-Malate <=> Pyruvate. (R)-Malate + NAD+ <=> Pyruvate + CO2 + NADH + H+ (R00215, EC 1.1.1.83). Catalysed by tartrate dehydrogenase/decarboxylase / D-malate dehydrogenase: Kole_0991.
  (R)-Acetoin <=> (R,R)-Butane-2,3-diol. (R,R)-Butane-2,3-diol + NAD+ <=> (R)-Acetoin + NADH + H+ (R02946, EC 1.1.1.4). Catalysed by meso-butanediol dehydrogenase / (S,S)-butanediol dehydrogenase / diacetyl reductase: Kole_0163.
  Diacetyl => (R)-Acetoin. (R)-Acetoin + NAD+ <=> Diacetyl + NADH + H+ (R02855, EC 1.1.1.303). Catalysed by meso-butanediol dehydrogenase / (S,S)-butanediol dehydrogenase / diacetyl reductase: Kole_0163.
  Diacetyl => (S)-Acetoin. Diacetyl + NADH + H+ <=> (S)-Acetoin + NAD+ (R09078, EC 1.1.1.304). Catalysed by meso-butanediol dehydrogenase / (S,S)-butanediol dehydrogenase / diacetyl reductase: Kole_0163.
  (S)-Acetoin <=> (S,S)-Butane-2,3-diol. (S,S)-Butane-2,3-diol + NAD+ <=> (S)-Acetoin + NADH + H+ (R03707, EC 1.1.1.76). Catalysed by meso-butanediol dehydrogenase / (S,S)-butanediol dehydrogenase / diacetyl reductase: Kole_0163.
  Pyruvate => Acetyl-CoA. 2 Reduced ferredoxin + Acetyl-CoA + CO2 + 2 H+ <=> 2 Oxidized ferredoxin + Pyruvate + CoA (R01196, EC 1.2.7.1, 1.2.7.11). Catalysed by pyruvate ferredoxin oxidoreductase alpha subunit: Kole_0381; pyruvate ferredoxin oxidoreductase beta subunit: Kole_0382; pyruvate ferredoxin oxidoreductase delta subunit: Kole_0380; pyruvate ferredoxin oxidoreductase gamma subunit: Kole_0379; 2-oxoglutarate/2-oxoacid ferredoxin oxidoreductase subunit alpha: Kole_2137, Kole_2160, Kole_1740; 2-oxoglutarate/2-oxoacid ferredoxin oxidoreductase subunit beta: Kole_0320, Kole_2136, Kole_2159.
  Butanoyl-CoA <=> Butanoylphosphate. Butanoyl-CoA + Orthophosphate <=> CoA + Butanoylphosphate (R01174, EC 2.3.1.19). Catalysed by phosphate butyryltransferase: Kole_1438, Kole_2164.
  Butanoyl-CoA <=> Butanoic acid. Butanoyl-CoA + Acetate <=> Butanoic acid + Acetyl-CoA (R01179, EC 2.8.3.8). Catalysed by acetate CoA/acetoacetate CoA-transferase alpha subunit: Kole_0597; acetate CoA/acetoacetate CoA-transferase beta subunit: Kole_0596.
  Butanoic acid <=> Butanoylphosphate. ATP + Butanoic acid <=> ADP + Butanoylphosphate (R01688, EC 2.7.2.7). Catalysed by butyrate kinase: Kole_2163, Kole_2165.
  (R)-3-Hydroxybutanoyl-CoA <=> Crotonoyl-CoA. (R)-3-Hydroxybutanoyl-CoA <=> Crotonoyl-CoA + H2O (R03027, EC 4.2.1.55). Catalysed by 3-hydroxybutyryl-CoA dehydratase: Kole_0962.
  Glutaconyl-1-CoA => Crotonoyl-CoA. Glutaconyl-1-CoA <=> Crotonoyl-CoA + CO2 (R03028, EC 1.3.8.6, 7.2.4.5). Catalysed by carboxybiotin decarboxylase: Kole_1742; glutaconyl-CoA/methylmalonyl-CoA decarboxylase subunit gamma: Kole_1366; glutaconyl-CoA/methylmalonyl-CoA decarboxylase subunit delta: Kole_1367.
  meso-2,3-Butanediol <=> (R)-Acetoin. meso-2,3-Butanediol + NAD+ <=> (R)-Acetoin + NADH + H+ (R10505, EC 1.1.1.-). Catalysed by meso-butanediol dehydrogenase / (S,S)-butanediol dehydrogenase / diacetyl reductase: Kole_0163.
